SapurV1A.0118s0110 targets
Salix purpurea, PlantRegMap

Method: promoter motif matches that lie in conserved elements or pass the FunTFBS conservation filter

Targets with a functional binding site (FunTFBS) (6):
SapurV1A.0729s0250, SapurV1A.0079s0540, SapurV1A.0081s0100, SapurV1A.1257s0090, SapurV1A.0024s0060, SapurV1A.0340s0210

Targets with a motif in a conserved element (38):
SapurV1A.0006s0850, SapurV1A.0008s0020, SapurV1A.0016s0800, SapurV1A.0017s0410, SapurV1A.0018s0920, SapurV1A.0025s0880, SapurV1A.0037s0090, SapurV1A.0048s0710, SapurV1A.0084s0580, SapurV1A.0098s0170, SapurV1A.0098s0250, SapurV1A.0127s0020, SapurV1A.0168s0150, SapurV1A.0225s0030, SapurV1A.0233s0370, SapurV1A.0237s0370, SapurV1A.0312s0230, SapurV1A.0329s0180, SapurV1A.0331s0130, SapurV1A.0344s0280, SapurV1A.0427s0080, SapurV1A.0468s0180, SapurV1A.0472s0160, SapurV1A.0477s0080, SapurV1A.0507s0150,
SapurV1A.0554s0180, SapurV1A.0590s0060, SapurV1A.0678s0080, SapurV1A.0739s0140, SapurV1A.0790s0150, SapurV1A.0845s0060, SapurV1A.0854s0090, SapurV1A.0933s0040, SapurV1A.0957s0030, SapurV1A.1304s0050, SapurV1A.1640s0180, SapurV1A.2967s0050, SapurV1A.3551s0010
